Trehalose biosynthesis in Galactobacter valiniphilus

Class: Glycan biosynthesis. Proteins placed by automatic annotation (unreviewed entries).

Member: trehalose-phosphatase (EC 3.1.3.12). Genes: otsB (DWB68_15235, A0A399J9T2)
  alpha,alpha-trehalose 6-phosphate + H2O = alpha,alpha-trehalose + phosphate [RHEA:23420]
